7,8-dihydroneopterin triphosphate biosynthesis in Lysinibacillus sphaericus

Class: Cofactor biosynthesis. Proteins placed by automatic annotation (unreviewed entries).

Sub-pathway: 7,8-dihydroneopterin triphosphate from GTP
Step 1 of 1: GTP cyclohydrolase I (EC 3.5.4.16). Genes: folE (FC756_13195, A0A4U2Z1J8)
  GTP + H2O = 7,8-dihydroneopterin 3'-triphosphate + formate + H(+) [RHEA:17473]
